Organism: Saimiri boliviensis boliviensis. Proteins placed by automatic annotation (unreviewed entries).

Member: alkylglycerone-phosphate synthase (EC 2.5.1.26). Genes: ENSSBOG00000026720.1 (A0A2K6TKT1)
  a long chain fatty alcohol + a 1-acylglycerone 3-phosphate = a 1-O-alkylglycerone 3-phosphate + a long-chain fatty acid + H(+) [RHEA:36171]
Member: alkylglycerone-phosphate synthase (EC 2.5.1.26). Genes: ENSSBOG00000026720.1 (A0A2K6TKU8)
  a long chain fatty alcohol + a 1-acylglycerone 3-phosphate = a 1-O-alkylglycerone 3-phosphate + a long-chain fatty acid + H(+) [RHEA:36171]
  1-hexadecanoylglycerone 3-phosphate + hexadecan-1-ol = 1-O-hexadecylglycerone 3-phosphate + hexadecanoate + H(+) [RHEA:40659]
  1-hexadecanoylglycerone 3-phosphate + a long-chain fatty acid = a 1-acylglycerone 3-phosphate + hexadecanoate [RHEA:40727]

Pathway: ether lipid biosynthesis (glycerolipid metabolism) in Saimiri boliviensis boliviensis.
